Organism: Arabidopsis halleri
Source: AhalleriCyc enzyme list, placed on PMN pathways by enzyme name (computationally predicted pathway/genome database)

Reaction steps:
1. L-cysteine + an unsulfurated [sulfur carrier] => L-alanine + a sulfurated [sulfur carrier] (EC 2.8.1.7)
   enzyme: cysteine desulfurase, encoded by Ah8G33530, Ah1G09050, Ah1G49700

Genes (3): Ah8G33530, Ah1G09050, Ah1G49700

This is the pathway L-cysteine degradation IV

Identifier: PWY-8452
Pathway class: L-cysteine Degradation
Evidence in the reference record: experimental
